# RNA processing > RNA modification > pseudouridylation

Organism: Populus trichocarpa
Source: MapMan bin assignment (PLAZA 5.0)

RNA processing > RNA modification > pseudouridylation > tRNA pseudouridine synthase (TruA) (7):
LOC7481646, LOC7490609, LOC18111171, LOC18107859, LOC7497427, LOC7468747, LOC7485628

RNA processing > RNA modification > pseudouridylation > tRNA pseudouridine synthase (TruB) (1):
LOC18095326

RNA processing > RNA modification > pseudouridylation > tRNA pseudouridine synthase (TruD) (1):
- LOC18098950 (multisubstrate pseudouridine synthase 7)

RNA processing > RNA modification > pseudouridylation > dual-specificity tRNA/rRNA pseudouridine synthase (RluA) (6):
LOC7457877 LOC18098356 LOC7457559 LOC18104013 LOC7454741 LOC7496900

RNA processing > RNA modification > pseudouridylation > tRNA pseudouridine synthase (Pus10) (1):
- LOC7485629 (uncharacterized LOC7485629)

Identifier: 16.5.3
Parent bin: RNA processing > RNA modification
Child terms with annotated genes: RNA processing > RNA modification > pseudouridylation > tRNA pseudouridine synthase (TruA) (7); RNA processing > RNA modification > pseudouridylation > tRNA pseudouridine synthase (TruB) (1); RNA processing > RNA modification > pseudouridylation > tRNA pseudouridine synthase (TruD) (1); RNA processing > RNA modification > pseudouridylation > dual-specificity tRNA/rRNA pseudouridine synthase (RluA) (6); RNA processing > RNA modification > pseudouridylation > tRNA pseudouridine synthase (Pus10) (1)
